Pathway: Histidine metabolism - Adhaeribacter swui
KEGG pathway aswu00340
Organism: Adhaeribacter swui (Prokaryotes > Bacteria > Bacteroidota > Adhaeribacter)
Projected from a reference pathway through KEGG orthologs, so not all of it need apply to this organism.
Class: Metabolism > Amino acid metabolism

Histidine biosynthesis, PRPP => histidine (module M00026, complete in this genome)
1) 5-Phospho-alpha-D-ribose 1-diphosphate <=> 1-(5-Phospho-D-ribosyl)-ATP. 1-(5-Phospho-D-ribosyl)-ATP + Diphosphate <=> ATP + 5-Phospho-alpha-D-ribose 1-diphosphate (R01071, EC 2.4.2.17). Catalysed by ATP phosphoribosyltransferase: HUW51_20995.
2) 1-(5-Phospho-D-ribosyl)-ATP => Phosphoribosyl-AMP. 1-(5-Phospho-D-ribosyl)-ATP + H2O <=> Phosphoribosyl-AMP + Diphosphate (R04035, EC 3.6.1.31). Catalysed by phosphoribosyl-AMP cyclohydrolase / phosphoribosyl-ATP pyrophosphohydrolase: HUW51_21030.
3) Phosphoribosyl-AMP => 5-(5-Phospho-D-ribosylaminoformimino)-1-(5-phosphoribosyl)-imidazole-4-carboxamide. Phosphoribosyl-AMP + H2O <=> 5-(5-Phospho-D-ribosylaminoformimino)-1-(5-phosphoribosyl)-imidazole-4-carboxamide (R04037, EC 3.5.4.19). Catalysed by phosphoribosyl-AMP cyclohydrolase / phosphoribosyl-ATP pyrophosphohydrolase: HUW51_21030.
4) 5-(5-Phospho-D-ribosylaminoformimino)-1-(5-phosphoribosyl)-imidazole-4-carboxamide <=> N-(5'-Phospho-D-1'-ribulosylformimino)-5-amino-1-(5''-phospho-D-ribosyl)-4-imidazolecarboxamide (R04640, EC 5.3.1.16). Catalysed by phosphoribosylformimino-5-aminoimidazole carboxamide ribotide isomerase: hisA (HUW51_21020).
5) N-(5'-Phospho-D-1'-ribulosylformimino)-5-amino-1-(5''-phospho-D-ribosyl)-4-imidazolecarboxamide => D-erythro-1-(Imidazol-4-yl)glycerol 3-phosphate. N-(5'-Phospho-D-1'-ribulosylformimino)-5-amino-1-(5''-phospho-D-ribosyl)-4-imidazolecarboxamide + L-Glutamine <=> D-erythro-1-(Imidazol-4-yl)glycerol 3-phosphate + 1-(5'-Phosphoribosyl)-5-amino-4-imidazolecarboxamide + L-Glutamate (R04558, EC 4.3.2.10). Catalysed by imidazole glycerol-phosphate synthase subunit HisF: hisF (HUW51_21025); imidazole glycerol-phosphate synthase subunit HisH: hisH (HUW51_21015).
6) D-erythro-1-(Imidazol-4-yl)glycerol 3-phosphate => 3-(Imidazol-4-yl)-2-oxopropyl phosphate. D-erythro-1-(Imidazol-4-yl)glycerol 3-phosphate <=> 3-(Imidazol-4-yl)-2-oxopropyl phosphate + H2O (R03457, EC 4.2.1.19). Catalysed by imidazoleglycerol-phosphate dehydratase / histidinol-phosphatase: hisB (HUW51_21010).
7) 3-(Imidazol-4-yl)-2-oxopropyl phosphate <=> L-Histidinol phosphate. L-Histidinol phosphate + 2-Oxoglutarate <=> 3-(Imidazol-4-yl)-2-oxopropyl phosphate + L-Glutamate (R03243, EC 2.6.1.9). Catalysed by histidinol-phosphate aminotransferase: HUW51_09215, hisC (HUW51_21005).
8) L-Histidinol phosphate => L-Histidinol. L-Histidinol phosphate + H2O <=> L-Histidinol + Orthophosphate (R03013, EC 3.1.3.15). Catalysed by imidazoleglycerol-phosphate dehydratase / histidinol-phosphatase: hisB.
9) L-Histidinol => L-Histidinal. L-Histidinol + NAD+ <=> L-Histidinal + NADH + H+ (R03012, EC 1.1.1.23). Catalysed by histidinol dehydrogenase: hisD (HUW51_21000).
10) L-Histidinal => L-Histidine. L-Histidinal + H2O + NAD+ <=> L-Histidine + NADH + H+ (R01163, EC 1.1.1.23). Catalysed by histidinol dehydrogenase: hisD.

Further reactions
* L-Histidine => Urocanate. L-Histidine <=> Urocanate + Ammonia (R01168, EC 4.3.1.3). Catalysed by histidine ammonia-lyase: HUW51_20600.
* N-Formimino-L-glutamate => L-Glutamate. N-Formimino-L-glutamate + H2O <=> L-Glutamate + Formamide (R02285, EC 3.5.3.8). Catalysed by formiminoglutamase: HUW51_11420.
* L-Histidine => Hercynine. L-Histidine + 3 S-Adenosyl-L-methionine + H+ <=> Hercynine + 3 S-Adenosyl-L-homocysteine (R01169, EC 2.1.1.44). Catalysed by L-histidine Nalpha-methyltransferase: egtD (HUW51_18210).
* N-Methylhistamine => Methylimidazole acetaldehyde. N-Methylhistamine + H2O + Oxygen <=> Methylimidazole acetaldehyde + Ammonia + Hydrogen peroxide (R04674, EC 1.4.3.4). Catalysed by monoamine oxidase: HUW51_09210, HUW51_19490.

Modules complete in this genome
* Histidine biosynthesis, PRPP => histidine (M00026)
